# RNA processing > RNA modification > tRNA methylation > TRM11-TRM112 tRNA guanosine-methyltransferase complex

Organism: Glycine max
Source: MapMan bin assignment (PLAZA 5.0)

RNA processing > RNA modification > tRNA methylation > TRM11-TRM112 tRNA guanosine-methyltransferase complex > component TRM11 (2):
- LOC100790476 (tRNA (guanine(10)-N2)-methyltransferase homolog)
- LOC100814705 (tRNA (guanine(10)-N2)-methyltransferase homolog)

RNA processing > RNA modification > tRNA methylation > TRM11-TRM112 tRNA guanosine-methyltransferase complex > component TRM112 (2):
- LOC100500562 (uncharacterized LOC100500562)
- LOC100792831 (multifunctional methyltransferase subunit TRM112 homolog A)

Identifier: 16.5.7.5
Parent bin: RNA processing > RNA modification > tRNA methylation
Child terms with annotated genes: RNA processing > RNA modification > tRNA methylation > TRM11-TRM112 tRNA guanosine-methyltransferase complex > component TRM11 (2); RNA processing > RNA modification > tRNA methylation > TRM11-TRM112 tRNA guanosine-methyltransferase complex > component TRM112 (2)
